# Chromatin organisation > post-translational histone modification > histone acetylation > NuA4 histone acetyltransferase complex > assembly platform > platform component EAF1

Organism: Oropetium thomaeum
Source: MapMan bin assignment (PLAZA 5.0)

Genes assigned to this bin (2):
- Ot_Chr3_g19585
- Ot_Chr5_g04068

Identifier: 12.3.1.1.2.1
Parent bin: Chromatin organisation > post-translational histone modification > histone acetylation > NuA4 histone acetyltransferase complex > assembly platform
